Organism: Arabidopsis thaliana
Source: MapMan bin assignment (Mercator4 X4, Ensembl Plants 39)

Peroxisomal citrate synthase (2):
- CSY1 (citrate synthase 1)
- CSY3 (citrate synthase 3)

Peroxisomal aconitase (2):
ACO1, ACO2

Malate synthase (1):
MLS

Peroxisomal NAD-dependent malate dehydrogenase (1):
- PMDH2 (peroxisomal NAD-malate dehydrogenase 2)

MapMan bin: Lipid metabolism > lipid degradation > fatty acid degradation > glyoxylate cycle
Identifier: 5.7.3.6
Parent bin: Lipid metabolism > lipid degradation > fatty acid degradation
Child terms with annotated genes: Lipid metabolism > lipid degradation > fatty acid degradation > glyoxylate cycle > peroxisomal citrate synthase (2); Lipid metabolism > lipid degradation > fatty acid degradation > glyoxylate cycle > peroxisomal aconitase (2); Lipid metabolism > lipid degradation > fatty acid degradation > glyoxylate cycle > malate synthase (1); Lipid metabolism > lipid degradation > fatty acid degradation > glyoxylate cycle > peroxisomal NAD-dependent malate dehydrogenase (1)
